EMBL GEMs Thermovenabulum gondwanense R270: Lipids
Organism: Thermovenabulum gondwanense R270
6 reactions and 3 genes.
The model file names no subsystems; reactions are grouped by the subsystem or pathway that their identifiers have in BiGG, VMH, KEGG or MetaCyc, so a group may be only a fragment of its pathway.

reaction | equation | compartment | EC | gene rule | PMID
Acetyl CoA C acyltransferase  decanoyl CoA | Acetyl-CoA + Decanoyl CoA ⇌ 3-Oxododecanoyl-CoA + CoA | cytosol | 2.3.1.16 | - | -
Acetyl CoA C acyltransferase  dodecanoyl CoA | Acetyl-CoA + Dodecanoyl CoA n C120CoA ⇌ 3-Oxotetradecanoyl-CoA + CoA | cytosol | - | - | -
Acyl CoA dehydrogenase  2 methylbutnoyl CoA | O2 + 2 2-Methylbutanoyl-CoA → 2 H2O + 2 Trans-2-Methylbut-2-enoyl-CoA | cytosol | 1.3.99.2 | WP_068749037.1 | -
Acyl CoA dehydrogenase  decanoyl CoA | NAD+ + Decanoyl CoA ⇌ Trans-Dec-2-enoyl-CoA + H+ + NADH | cytosol | 1.1.1, 1.3.99.3 | WP_068749037.1 | -
Acyl CoA dehydrogenase  dodecanoyl CoA | NAD+ + Dodecanoyl CoA n C120CoA ⇌ H+ + NADH + Trans Dodec 2 enoyl CoA | cytosol | - | WP_068749037.1 | -
B-ketoacyl synthetase (n-C14:0) | Acetyl-CoA + 17 H+ + 6 Malonyl-CoA + 12 NADPH → 6 CO2 + 7 CoA + 5 H2O + 12 NADP+ + Tetradecanoate (n-C14:0) | cytosol | 2.3.1.41 | WP_068748154.1 and WP_068748160.1 | -

Genes: WP_068749037.1, WP_068748154.1, WP_068748160.1